Regulon: Vradi0425s00070 targets
Species: Vigna radiata
Database: PlantRegMap
Method: promoter motif matches that lie in conserved elements or pass the FunTFBS conservation filter

Targets with a functional binding site (FunTFBS) (12):
Vradi08g10580 Vradi11g03900 Vradi05g20270 Vradi02g02210 Vradi07g10370 Vradi0007s00430 Vradi07g30940 Vradi06g12840 Vradi05g20280 Vradi07g03620 Vradi02g03620 Vradi04g07410

Targets with a motif in a conserved element (117):
Vradi04g01740 Vradi0273s00060 Vradi0146s00190 Vradi11g07520 Vradi01g03860 Vradi07g12220 Vradi01g11180 Vradi0146s00210 Vradi05g19620 Vradi04g01770 Vradi07g27210 Vradi06g11270 Vradi0100s00140 Vradi02g06870 Vradi0007s00890 Vradi10g00040 Vradi11g03220 Vradi06g02180 Vradi04g04060 Vradi0007s02140 Vradi06g15290 Vradi04g00160 Vradi08g02120 Vradi05g23060 Vradi0048s00100
Vradi04g10780 Vradi02g08230 Vradi08g08590 Vradi02g05850 Vradi01g01480 Vradi05g18190 Vradi04g07820 Vradi08g05590 Vradi04g00920 Vradi02g13310 Vradi02g10480 Vradi0146s00160 Vradi08g15870 Vradi02g08780 Vradi02g06230 Vradi02g01060 Vradi10g04740 Vradi02g06650 Vradi0258s00010 Vradi08g12390 Vradi06g01290 Vradi03g01760 Vradi09g06530 Vradi11g05680 Vradi10g09550
Vradi07g31220 Vradi09g04420 Vradi10g03810 Vradi05g22540 Vradi0236s00020 Vradi09g03320 Vradi11g04880 Vradi03g07490 Vradi05g07860 Vradi04g03140 Vradi08g05730 Vradi05g16590 Vradi0153s00270 Vradi05g13150 Vradi0363s00060 Vradi06g10050 Vradi05g20910 Vradi0189s00080 Vradi05g23370 Vradi07g04090 Vradi05g13400 Vradi10g01360 Vradi08g04710 Vradi08g05640 Vradi05g23290
Vradi0190s00140 Vradi02g12020 Vradi05g13530 Vradi0206s00030 Vradi08g11370 Vradi10g07000 Vradi01g05050 Vradi11g01690 Vradi09g03820 Vradi07g28590 Vradi03g03710 Vradi01g12190 Vradi01g05600 Vradi05g23550 Vradi05g03720 Vradi01g07790 Vradi0265s00020 Vradi04g09890 Vradi04g07150 Vradi07g28450 Vradi11g01750 Vradi05g08620 Vradi05g03650 Vradi02g08970 Vradi0387s00050
Vradi11g01380 Vradi01g09140 Vradi11g10230 Vradi03g01140 Vradi07g19140 Vradi02g02150 Vradi05g00290 Vradi07g14490 Vradi0214s00190 Vradi07g19710 Vradi03g00440 Vradi08g12420 Vradi0023s00900 Vradi11g05830 Vradi07g25840 Vradi02g03690 Vradi11g07330
